One subsystem of 1944633.3 (emmamglass/ProbioticsAndWomensHealth), a genome-scale metabolic model of Ornithinibacillus massiliensis: 15 reactions and 30 genes.
The model file names no subsystems; reactions are grouped by the subsystem or pathway that their identifiers have in BiGG, VMH, KEGG or MetaCyc, so a group may be only a fragment of its pathway.
The model names genes by KEGG entries, such as salx:SALLE_v1c03860. These are probably homologs, not this organism's own genes.

1. Phosphoglucomutase, EC 5.4.2.2, 5.4.2.7
   Ribose 1-phosphate <-> alpha-D-Ribose 5-phosphate  (cytosol)
   Genes: salx:SALLE_v1c03860 or vne:CFK40_02775 or vil:CFK37_14545

2. Transketolase, EC 2.2.1.1
   D-Xylulose5-phosphate + alpha-D-Ribose 5-phosphate <-> Glyceraldehyde3-phosphate + Sedoheptulose7-phosphate  (cytosol)
   Genes: apv:Apar_0129 or ocn:CUC15_17005 or ocn:CUC15_16985 or efl:EF62_1961 or aqt:FN924_08915

3. D-Fructose 6-phosphate:D-glyceraldehyde-3-phosphate glycolaldehyde transferase, EC 2.2.1.1
   D-Xylulose5-phosphate + D-Erythrose4-phosphate <-> 6-O-phosphonato-beta-D-fructofuranose + Glyceraldehyde3-phosphate  (cytosol)
   Genes: apv:Apar_0129 or ocn:CUC15_17005 or ocn:CUC15_16985 or efl:EF62_1961 or aqt:FN924_08915

4. Transaldolase, EC 2.2.1.2
   Glyceraldehyde3-phosphate + Sedoheptulose7-phosphate <-> D-fructose-6-phosphate + D-Erythrose4-phosphate  (cytosol)
   Genes: aqt:FN924_16785

5. 2-Deoxy-D-Ribose-5-Phosphate Acetaldehyde-Lyase (D-Glyceraldehyde-3-Phosphate-Forming), EC 4.1.2.4
   deoxyribose-5-phosphate <-> Acetaldehyde + Glyceraldehyde3-phosphate  (cytosol)
   Genes: vil:CFK37_10480 or oih:OB1963

6. Gluconokinase, EC 2.7.1.12
   GLCN + ATP <-> 6-Phospho-D-gluconate + ADP + H+  (cytosol)
   Genes: pstu:UIB01_10980 or psj:PSJM300_09350

7. Phosphogluconate Dehydrogenase (Decarboxylating), EC 1.1.1.351, 1.1.1.44
   NADP + 6-Phospho-D-gluconate <-> NADPH + CO2 + D-Ribulose5-phosphate  (cytosol)
   Genes: snu:SPNA45_01674 or mkr:MKOR_00050

8. 5-phosphoribose isomerase, EC 5.3.1.6
   ribose-5-phosphate <-> D-Ribulose5-phosphate  (cytosol)
   Genes: vhl:BME96_16840 or tte:TTE0146

9. Erythrose-4-Phosphate Epimerase, EC 5.1.3.1
   D-Ribulose5-phosphate <-> D-Xylulose5-phosphate  (cytosol)
   Genes: cml:BN424_1535 or ocn:CUC15_08945

10. Ribokinase, EC 2.7.1.15
   ATP + D-Ribose <-> ADP + H+ + ribose-5-phosphate  (cytosol)
   Genes: pvl:AOB99_08105 or sera:Ser39006_001455 or phau:PH4a_17015 or mbj:KQ51_01759 or vpn:A21D_02173

11. 5-phosphoribose pyrophosphorylase, EC 2.7.6.1
   ATP + ribose-5-phosphate <-> AMP + H+ + PRPP  (cytosol)
   Genes: ocn:CUC15_00295

12. D-glucose:ubiquinone oxidoreductase, EC 1.1.5.2
   Q + ALPHA-D-GLUCOSE <-> Gluconolactone + QH2  (cytosol)
   Genes: tth:TT_C0202 or emar:D1013_08450 or gba:J421_2233 or marb:CJ263_04685

13. 2-Deoxy-D-ribose 1-phosphate 1,5-phosphomutase, EC 5.4.2.7
   deoxyribose-1-phosphate <-> deoxyribose-5-phosphate  (cytosol)
   Genes: vil:CFK37_14545

14. Deoxyribokinase, EC 2.7.1.15
   deoxyribose-5-phosphate + ADP + H+ <-> Thyminose + ATP  (cytosol)
   Genes: pvl:AOB99_08105 or sera:Ser39006_001455 or phau:PH4a_17015 or mbj:KQ51_01759 or vpn:A21D_02173

15. ATP:2-dehydro-3-deoxy-D-gluconate 6-phosphotransferase, EC 2.7.1.45
   2-keto-3-deoxygluconate + ATP <-> 2-Dehydro-3-deoxy-D-galactonate 6-phosphate + ADP + H+  (cytosol)
   Genes: llp:GH975_03455

Subsystem: Pentose phosphate pathway